A KEGG organism pathway
Organism: Aristolochia californica (Eukaryotes > Plants > other Core angiosperms > Birthwort family)
Genes are placed on KEGG's reference pathway by orthology. The organism may not use every step.
Only part of this genome's gene assignments is listed here.

Genes
137957371: putative 1-phosphatidylinositol-3-phosphate 5-kinase FAB1C [K00921; EC 2.7.1.150]
137933892: palmitoyl-protein thioesterase [K01074; EC 3.1.2.22]
137934419: alpha-L-fucosidase 1-like [K01206; EC 3.2.1.51]
137941096: uncharacterized protein [K01363; EC 3.4.22.1]
137934147: N4-(beta-N-acetylglucosaminyl)-L-asparaginase [K01444; EC 3.5.1.26]
137962634: V-type proton ATPase subunit H-like [K02144]
137940271: V-type proton ATPase catalytic subunit A [K02145; EC 7.1.2.2]
137949554: V-type H+-transporting ATPase subunit B [K02147]
137941237: V-type H+-transporting ATPase subunit D [K02149]
137942829: V-type proton ATPase subunit E-like [K02150]
137965889: V-type proton ATPase subunit E1-like [K02150]
137962707: V-type H+-transporting ATPase subunit e [K02153]
137965854: V-type proton ATPase subunit a1-like [K02154]
137959176: V-type proton ATPase 16 kDa proteolipid subunit-like [K02155]
137936823: putative chloride channel-like protein CLC-g [K05016]
137934189: regulatory-associated protein of TOR 1-like isoform X1 [K07204]
137965599: regulatory-associated protein of TOR 1-like isoform X1 [K07204]
137945682: ras-related protein Rab7 isoform X1 [K07897; EC 3.6.5.2]
137951784: ADP-ribosylation factor-like protein 8a [K07955]
137959940: ADP-ribosylation factor-like protein 8c [K07955]
137941040: target of rapamycin complex subunit LST8 [K08266]
137961713: vesicle-associated membrane protein 721 [K08515]
137940878: telomere length regulation protein [K11137]
137939299: AP-2 complex subunit sigma-like isoform X1 [K11827]
137944274: AP-2 complex subunit sigma [K11827]
137945521: beta-galactosidase [K12309; EC 3.2.1.23]
137952910: uncharacterized protein [K12382]
137962536: cystinosin homolog [K12386]
137947830: AP-1 complex subunit gamma-2-like [K12391]
137966040: AP-3 complex subunit beta [K12397]
137965981: AP-3 complex subunit sigma [K12399]
137936127: AP-4 complex subunit mu-like [K12402]
137950570: AP-4 complex subunit sigma-1 [K12403]
137966002: LOW QUALITY PROTEIN: protein NRT1/ PTR FAMILY 8.1-like [K14638]
137942121: biogenesis of lysosome-related organelles complex 1 subunit 2 [K16750]
137938994: AP-5 complex subunit beta-1 [K19022]
137942575: AP-5 complex subunit zeta-1 [K19025]
137950927: spatacsin [K19026]
137950873: zinc finger FYVE domain-containing protein 26 [K19027]
137935068: uncharacterized protein isoform X1 [K19525]
137933899: vacuolar protein sorting-associated protein 11 [K20179]
137933871: vacuolar protein sorting-associated protein 16 [K20180]
137966003: vacuolar protein sorting-associated protein 18 [K20181]
137944836: Vam6/Vps39-like protein vacuolar protein sorting-associated protein 39 [K20183]
137942750: biogenesis of lysosome-related organelles complex 1 subunit 1-like [K20185]
137951568: TELO2-interacting protein 1 [K20403]
137934952: oxysterol-binding protein-related protein 3A-like [K20456]
137953742: oxysterol-binding protein-related protein 1D-like [K20456]
137962001: oxysterol-binding protein-related protein 1D-like [K20456]
137943205: rabconnectin-3a [K24155]
137943090: rabconnectin-3b [K24738]

Name of this pathway: Lysosome - Aristolochia californica
KEGG pathway acak04142
Class: Cellular Processes > Transport and catabolism

Lysosomes are membrane-delimited organelles in animal cells serving as the cell's main digestive compartment to which all sorts of macromolecules are delivered for degradation. They contain more than 40 hydrolases in an acidic environment (pH of about 5). After synthesis in the ER, lysosomal enzymes are decorated with mannose-6-phosphate residues, which are recognized by mannose-6-phosphate receptors in the trans-Golgi network. They are packaged into clathrin-coated vesicles and are transported to late endosomes. Substances for digestion are acquired by the lysosomes via a series of processes including endocytosis, phagocytosis, and autophagy.
